L-kynurenine degradation in Alteribacter lacisalsi

Class: Amino-acid degradation. Proteins placed by automatic annotation (unreviewed entries).

Sub-pathway: L-alanine and anthranilate from L-kynurenine
Step 1 of 1: kynureninase (EC 3.7.1.3). Genes: kynU (CR205_14045, A0A2W0HT60)
  L-kynurenine + H2O = anthranilate + L-alanine + H(+) [RHEA:16813]
  3-hydroxy-L-kynurenine + H2O = 3-hydroxyanthranilate + L-alanine + H(+) [RHEA:25143]
